Klebsiella oxytoca RHBSTW-00432

Carbohydrate-active enzymes of this genome, by CAZy family (locus or protein name [GenBank protein]).
Taxonomy ID: 571
Lineage: cellular organisms; Bacteria; Pseudomonadati; Pseudomonadota; Gammaproteobacteria; Enterobacterales; Enterobacteriaceae; Klebsiella
Glycoside Hydrolases (GH) in 88 proteins; GlycosylTransferases (GT) in 52 proteins; Polysaccharide Lyases (PL) in 7 proteins; Carbohydrate Esterases (CE) in 6 proteins; Carbohydrate-Binding Modules (CBM) in 20 proteins

GH1 (9): HV192_06615 [QLU23592.1]; HV192_05430 [QLU23380.1]; HV192_18115 [QLU25663.1]; HV192_11400 [QLU24441.1]; HV192_04505 [QLU23209.1]; HV192_05515 [QLU23397.1]; HV192_08075 (AscB) [QLU23855.1]; HV192_04005 [QLU23118.1]; HV192_19810 [QLU25970.1]
GH2 (2): HV192_12265 [QLU24597.1]; HV192_27765 (LacZ) [QLU27651.1]
GH3 (4): HV192_08115 (BglX) [QLU23863.1]; HV192_16325 (NagZ) (fragment) [QLU25335.1]; HV192_10055 [QLU24203.1]; HV192_15205 [QLU25131.1]
GH4 (6): HV192_08990 [QLU24022.1]; HV192_00110 [QLU22394.1]; HV192_17130 [QLU25479.1]; HV192_00450 [QLU22455.1]; HV192_15360 [QLU25160.1]; HV192_24125 [QLU26751.1]
GH5+CBM35 (1): HV192_05425 [QLU27341.1]
GH8 (2): HV192_01200 (BcsZ) [QLU22595.1]; HV192_01155 [QLU22586.1]
GH13 (5): HV192_11140 [QLU24396.1]; HV192_00925 [QLU22546.1]; HV192_09310 (AmyA) [QLU24074.1]; HV192_13185 (TreY) [QLU24767.1]; HV192_24115 (TreC) [QLU26749.1]
GH13+CBM20 (1): HV192_23630 [QLU26666.1]
GH18 (1): HV192_15570 [QLU25202.1]
GH23 (5): HV192_06310 (MltF) [QLU23534.1]; HV192_10025 (EmtA) [QLU24197.1]; HV192_03695 (MltC) [QLU27327.1]; HV192_22835 (SltY) [QLU26537.1]; HV192_25310 [QLU26965.1]
GH23+CBM50+CBM50 (1): HV192_21595 (MltD) [QLU26310.1]
GH24 (2): HV192_01260 [QLU22606.1]; HV192_12020 [QLU24552.1]
GH28 (3): HV192_06595 [QLU23588.1]; HV192_19945 [QLU25996.1]; HV192_21090 [QLU26216.1]
GH31 (2): HV192_18050 [QLU25651.1]; HV192_00400 (YicI) [QLU22446.1]
GH32 (2): HV192_19785 [QLU25966.1]; HV192_04440 [QLU23199.1]
GH33 (1): HV192_12435 [QLU24630.1]
GH36 (2): HV192_02995 [QLU22928.1]; HV192_26630 [QLU27193.1]
GH37 (2): HV192_10040 [QLU24200.1]; HV192_01270 (TreF) [QLU22608.1]
GH42 (2): HV192_20405 [QLU26085.1]; HV192_24320 [QLU26789.1]
GH43 (1): HV192_22155 [QLU26408.1]
GH43+CBM91 (3): HV192_14770 [QLU25059.1]; HV192_03190 [QLU22964.1]; HV192_26765 [QLU27215.1]
GH53 (1): HV192_20410 [QLU26086.1]
GH77 (1): HV192_01805 (MalQ) [QLU22709.1]
GH78 (1): HV192_13695 [QLU24862.1]
GH88 (2): HV192_17240 [QLU25501.1]; HV192_26740 [QLU27210.1]
GH91 (1): HV192_26600 [QLU27187.1]
GH102 (1): HV192_04865 (MltA) [QLU23276.1]
GH103 (1): HV192_05595 (MltB) [QLU23413.1]
GH104 (1): HV192_15955 [QLU25271.1]
GH105 (2): HV192_06585 [QLU23587.1]; HV192_09530 [QLU24106.1]
GH108 (2): HV192_14565 [QLU25021.1]; HV192_23945 [QLU26720.1]
GH127 (1): HV192_00855 [QLU22533.1]
GH154 (1): HV192_03510 [QLU23025.1]
GH186 (2): HV192_16545 (MdoG) [QLU25376.1]; HV192_14015 [QLU24919.1]
GHnc (6): HV192_15060 [QLU25105.1]; HV192_00930 [QLU22547.1]; HV192_28335 [QLU27739.1]; HV192_29710 [QLU27992.1]; HV192_29145 [QLU27881.1]; HV192_16375 (YceG) [QLU25345.1]
GT2 (15): HV192_01135 (BcsA) [QLU22583.1]; HV192_08675 [QLU23963.1]; HV192_08685 [QLU23965.1]; HV192_00740 [QLU22511.1]; HV192_09235 [QLU24061.1]; HV192_01190 (BcsA) [QLU22593.1]; HV192_08560 [QLU23945.1]; HV192_01490 (ArnC) [QLU22648.1]; HV192_08585 [QLU23950.1]; HV192_00675 [QLU22498.1]; HV192_00665 [QLU22496.1]; HV192_16540 (MdoH) [QLU25375.1]; HV192_21445 [QLU26282.1]; HV192_08590 [QLU27379.1]; HV192_30255 (fragment) [QLU28108.1]
GT4 (7): HV192_00685 [QLU22500.1]; HV192_00680 [QLU22499.1]; HV192_08610 (fragment) [QLU23954.1]; HV192_17320 [QLU25515.1]; HV192_08680 [QLU23964.1]; HV192_21455 [QLU26284.1]; HV192_21450 [QLU26283.1]
GT4+GT2 (1): HV192_24990 [QLU26903.1]
GT5 (2): HV192_01765 (GlgA) [QLU22701.1]; HV192_28750 (GlgA) [QLU27818.1]
GT9 (5): HV192_00715 (RfaC) [QLU22506.1]; HV192_00720 (RfaF) [QLU22507.1]; HV192_00700 [QLU22503.1]; HV192_00690 (RfaQ) [QLU22501.1]; HV192_15620 [QLU27452.1]
GT19 (1): HV192_21745 (LpxB) [QLU26332.1]
GT20 (1): HV192_09510 (OtsA) [QLU24102.1]
GT26 (1): HV192_26115 (RffM) [QLU27099.1]
GT28 (1): HV192_22255 (MurG) [QLU26428.1]
GT30 (1): HV192_00670 (WaaA) [QLU22497.1]
GT35 (3): HV192_01770 (GlgP) [QLU22702.1]; HV192_01800 (MalP) [QLU22708.1]; HV192_28745 (GlgP) [QLU27817.1]
GT51 (4): HV192_06465 (PbpC) [QLU23564.1]; HV192_02620 (MtgA) [QLU22857.1]; HV192_01840 (MrcA) [QLU22716.1]; HV192_21900 (MrcB) [QLU26362.1]
GT56 (1): HV192_26125 [QLU27101.1]
GT73 (1): HV192_00710 [QLU22505.1]
GT83 (1): HV192_01505 (ArnT) [QLU22651.1]
GT111+GT8 (1): HV192_08665 [QLU23961.1]
GT119 (2): HV192_22260 (FtsW) [QLU26429.1]; HV192_19075 (MrdB) [QLU25831.1]
GT120 (1): HV192_26120 (WzyE) [QLU27100.1]
GT121 (1): HV192_00705 [QLU22504.1]
PL2 (1): HV192_16875 [QLU25438.1]
PL9 (1): HV192_27050 [QLU27266.1]
PL17 (1): HV192_09885 [QLU24177.1]
PL22 (2): HV192_04415 [QLU23194.1]; HV192_04450 [QLU27333.1]
PL38 (2): HV192_09890 [QLU24178.1]; HV192_09915 [QLU27398.1]
CE4 (1): HV192_16935 (PuuE) [QLU25448.1]
CE8 (2): HV192_18420 [QLU25718.1]; HV192_13855 [QLU24892.1]
CE9 (2): HV192_18915 (NagA) [QLU25807.1]; HV192_03010 (NagA) [QLU22931.1]
CE11 (1): HV192_22225 (LpxC) [QLU26422.1]
CBM34+GH13 (2): HV192_20855 (MalZ) [QLU26173.1]; HV192_23670 [QLU26674.1]
CBM41+CBM48+GH13 (1): HV192_21915 (PulA) [QLU26365.1]
CBM48+GH13 (5): HV192_13190 (TreZ) [QLU24768.1]; HV192_01755 (GlgX) [QLU22699.1]; HV192_01750 (GlgB) [QLU22698.1]; HV192_13180 (GlgX) [QLU24766.1]; HV192_28760 (GlgB) [QLU27820.1]
CBM50 (4): HV192_05145 (NlpD) [QLU23331.1]; HV192_09620 (MepM) [QLU24124.1]; HV192_13060 (LysM) [QLU24747.1]; HV192_04130 [QLU23141.1]
CBM69 (1): HV192_23640 [QLU26668.1]